Pathway: Leukocyte transendothelial migration - Myotis daubentonii (Daubenton's bat)
KEGG pathway mdt04670
Organism: Myotis daubentonii (Daubenton's bat) (Eukaryotes > Animals > Mammals > Chiroptera)
The steps and any description are KEGG's general ones. This genome's genes are matched to them by orthology.
Class: Organismal Systems > Immune system

[Interactions and regulation (reference wiring, genes placed by orthology)]
RAPGEF4/RAPGEF3 activates the complex of RAP1A/RAP1B/132225178 [RAP1B] + RASSF5.
The complex of RAP1A/RAP1B/132225178 [RAP1B] + RASSF5 activates the complex of ITGB1 + ITGA4, the complex of ITGAL + ITGB2 and the complex of 132232699 [ITGAM]/132232700 [ITGAM] + ITGB2.
The complex of ITGAL + ITGB2 activates VAV2/VAV3/VAV1.
The complex of ITGAL + ITGB2 acts indirectly on PTK2B.
VAV2/VAV3/VAV1 activates RHOA/132216059 [RHOA]/132240692 [RHOA].
RHOA/132216059 [RHOA]/132240692 [RHOA] activates ROCK1/ROCK2.
ROCK1/ROCK2 activates MYL2 group (MYL2, MYL5, MYL7, MYL9, MYL10, MYL11, 132239766 [MYL12], 132239767 [MYL12]).
PTK2B acts indirectly on VAV2/VAV3/VAV1.
VAV2/VAV3/VAV1 activates RAC2, CDC42/132231587 [CDC42] and RAC1/132217017 [RAC1].
JAM3 binds the complex of ITGB2 + 132232699 [ITGAM]/132232700 [ITGAM].
F11R binds the complex of ITGB2 + ITGAL.
VCAM1 binds the complex of ITGB1 + ITGA4 and MSN/EZR.
VCAM1 acts indirectly on PIK3CB group (PIK3CB, PIK3CA, PIK3CD, PIK3R3, PIK3R1, PIK3R2).
MSN/EZR acts indirectly on ACTG1/ACTB.
PIK3CB group acts indirectly on RAC1/132217017 [RAC1].
RAC1/132217017 [RAC1] activates the complex of CYBB + CYBA + NCF2 + NCF1 + NCF4.
MSN/EZR binds ICAM1.
ICAM1 binds the complex of ITGAL + ITGB2.
ICAM1 activates PLCG1/PLCG2.
ICAM1 acts indirectly on RHOA/132216059 [RHOA]/132240692 [RHOA].
RHOA/132216059 [RHOA]/132240692 [RHOA] acts indirectly on PTK2, PXN and BCAR1.
ROCK1/ROCK2 activates MYL2 group by phosphorylation.
MYL2 group activates ACTG1/ACTB.
ACTG1/ACTB binds CTNNA2/CTNNA3/CTNNA1.
CTNNA2/CTNNA3/CTNNA1 binds CTNNB1.
THY1 binds the complex of 132232699 [ITGAM]/132232700 [ITGAM] + ITGB2.
THY1 inhibits ARHGAP35/ARHGAP5.
ARHGAP35/ARHGAP5 inhibits RHOA/132216059 [RHOA]/132240692 [RHOA].
CXCL12 binds CXCR4.
CXCR4 binds GNAI2/GNAI3/GNAI1.
CXCR4 acts indirectly on PTK2B.
GNAI2/GNAI3/GNAI1 activates PIK3CB group.
PIK3CB group activates ITK/TXK.
ITK/TXK activates VAV2/VAV3/VAV1.
JAM2 binds the complex of ITGB1 + ITGA4.
CD99L2/CD99 binds CD99L2/CD99.
PECAM1 binds CTNNB1.
PECAM1 dissociates from PECAM1.
PRKCA/PRKCB/PRKCG acts indirectly on PTK2, PXN and BCAR1.
RAP1A/RAP1B/132225178 [RAP1B] inhibits RHOA/132216059 [RHOA]/132240692 [RHOA] and SIPA1.
RAP1A/RAP1B/132225178 [RAP1B] binds AFDN.
CLDN14 group (CLDN14, CLDN16, CLDN1, CLDN12, OCLN, ESAM, 132224352 [CLDN], 132224389 [CLDN], 132224434 [CLDN], 132225629 [CLDN], 132228761 [CLDN], 132228762 [CLDN], 132229780 [CLDN]) binds CLDN14 group.
CDH5 binds CTNND1 and CTNNB1.
CDH5 dissociates from CDH5.

[Genes]
PIK3CB (132215517): phosphatidylinositol 4,5-bisphosphate 3-kinase catalytic subunit beta isoform isoform X1 [K00922; EC 2.7.1.153]
PIK3CA (132230128): phosphatidylinositol 4,5-bisphosphate 3-kinase catalytic subunit alpha isoform isoform X1 [K00922; EC 2.7.1.153]
PIK3CD (132231710): phosphatidylinositol 4,5-bisphosphate 3-kinase catalytic subunit delta isoform isoform X1 [K00922; EC 2.7.1.153]
PLCG1 (132239948): 1-phosphatidylinositol 4,5-bisphosphate phosphodiesterase gamma-1 isoform X1 [K01116; EC 3.1.4.11]
MMP2 (132217576): matrix metalloproteinase-2 (gelatinase A) [K01398; EC 3.4.24.24]
CTNNB1 (132215742): catenin beta-1 isoform X1 [K02105]
PIK3R3 (132231240): phosphatidylinositol 3-kinase regulatory subunit gamma isoform X1 [K02649]
PIK3R1 (132233575): phosphatidylinositol 3-kinase regulatory subunit alpha isoform X1 [K02649]
PIK3R2 (132234815): phosphatidylinositol 3-kinase regulatory subunit beta [K02649]
PRKCA (132218608): protein kinase C alpha type isoform X1 [K02677; EC 2.7.11.13]
CXCR4 (132238672): (RefSeq) C-X-C chemokine receptor type 4 [K04189]
RAPGEF4 (132238527): rap guanine nucleotide exchange factor 4 isoform X1 [K04351]
RAP1A (132220747): ras-related protein Rap-1A isoform X1 [K04353]
132217017: Ras-related C3 botulinum toxin substrate 1 [K04392]
RAC1 (132236015): ras-related C3 botulinum toxin substrate 1 isoform X1 [K04392]
CDC42 (132231564): cell division control protein 42 homolog isoform X1 [K04393]
132231587: cell division control protein 42 [K04393]
MAPK11 (132226843): mitogen-activated protein kinase 11 isoform X1 [K04441; EC 2.7.11.24]
MAPK12 (132226858): mitogen-activated protein kinase 12 isoform X1 [K04441; EC 2.7.11.24]
MAPK13 (132237408): mitogen-activated protein kinase 13 [K04441; EC 2.7.11.24]
MAPK14 (132237411): mitogen-activated protein kinase 14 isoform X1 [K04441; EC 2.7.11.24]
RHOA (132215861): transforming protein RhoA [K04513]
132216059: Ras homolog gene family, member A [K04513]
132240692: Ras homolog gene family, member A [K04513]
ROCK1 (132239734): rho-associated protein kinase 1 isoform X1 [K04514; EC 2.7.11.39]
GNAI2 (132215835): guanine nucleotide-binding protein G(i) subunit alpha-2 [K04630]
GNAI3 (132220508): guanine nucleotide-binding protein G(i) subunit alpha-3 [K04630]
GNAI1 (132243106): guanine nucleotide-binding protein G(i) subunit alpha-1 [K04630]
CTNND1 (132241137): catenin delta-1 isoform X1 [K05690]
CTNNA2 (132213161): catenin alpha-2 isoform X1 [K05691]
CTNNA3 (132214917): catenin alpha-3 [K05691]
CTNNA1 (132235696): catenin alpha-1 [K05691]
ACTG1 (132219202): actin, cytoplasmic 2 [K05692]
ACTB (132236028): actin, cytoplasmic 1 [K05692]
ACTN4 (132216931): alpha-actinin-4 isoform X1 [K05699]
ACTN1 (132232770): alpha-actinin-1 isoform X1 [K05699]
VCL (132214806): vinculin isoform X1 [K05700]
AFDN (132236697): afadin isoform X1 [K05702]
ITGAL (132232747): integrin alpha-L isoform X1 [K05718]
ITGB1 (132243125): integrin beta-1 isoform X1 [K05719]
PTK2 (132219787): focal adhesion kinase 1 isoform X1 [K05725; EC 2.7.10.2]
BCAR1 (132217325): breast cancer anti-estrogen resistance protein 1 isoform X1 [K05726]
VAV2 (132212530): guanine nucleotide exchange factor VAV2 isoform X1 [K05730]
VAV3 (132220881): guanine nucleotide exchange factor VAV3 isoform X1 [K05730]
VAV1 (132235106): proto-oncogene vav [K05730]
ARHGAP35 (132216690): rho GTPase-activating protein 35 [K05732]
PXN (132221903): paxillin isoform X1 [K05760]
MSN (132224386): moesin [K05763]
PLCG2 (132217215): 1-phosphatidylinositol 4,5-bisphosphate phosphodiesterase gamma-2 isoform X1 [K05859; EC 3.1.4.11]
PTK2B (132235324): focal adhesion kinase 2 [K05871; EC 2.7.10.2]
132224352: claudin-34-like [K06087]
132224389: claudin-34-like [K06087]
132224434: claudin-34-like [K06087]
132225629: claudin-34-like [K06087]
132228761: putative claudin-24 [K06087]
132228762: claudin-22-like [K06087]
CLDN14 (132229188): claudin-14 [K06087]
CLDN16 (132229247): claudin-16 isoform X1 [K06087]
132229780: claudin-7-like [K06087]
CLDN1 (132230234): claudin-1 [K06087]
CLDN12 (132242920): claudin-12 [K06087]
OCLN (132233562): occludin [K06088]
F11R (132221019): junctional adhesion molecule 1 [K06089]
VASP (132216730): vasodilator-stimulated phosphoprotein isoform X1 [K06274]
132232699: integrin alpha M [K06461]
132232700: integrin alpha M [K06461]
ITGB2 (132229971): integrin beta-2 isoform X1 [K06464]
PECAM1 (132218581): platelet/endothelial cell adhesion molecule [K06471]
ITGA4 (132238466): integrin alpha-4 [K06483]
ICAM1 (132235070): intercellular adhesion molecule 1 isoform X1 [K06490]
THY1 (132240452): Thy-1 cell surface antigen [K06514]
CD99L2 (132223966): CD99 antigen [K06520]
CD99 (132224885): CD99 antigen [K06520]
VCAM1 (132221328): vascular cell adhesion protein 1 isoform X1 [K06527]
CDH5 (132217512): cadherin-5 [K06533]
JAM2 (132230009): junctional adhesion molecule 2 [K06735]
JAM3 (132221696): junctional adhesion molecule 3 [K06785]
ESAM (132221658): endothelial cell adhesion molecule [K06787]
PTPN11 (132221796): tyrosine-protein phosphatase non-receptor type 11 isoform X1 [K07293; EC 3.1.3.48]
ITK (132235904): tyrosine-protein kinase ITK/TSK [K07363; EC 2.7.10.2]
132225178: Ras-related protein Rap-1B [K07836]
RAP1B (132227892): ras-related protein Rap-1b isoform X1 [K07836]
RAC2 (132227006): ras-related C3 botulinum toxin substrate 2 [K07860]
RHOH (132220008): Ras homolog gene family, member H [K07873]
EZR (132236742): ezrin [K08007]
CYBA (132217089): cytochrome b-245, alpha polypeptide [K08009]
NCF2 (132220276): neutrophil cytosol factor 2 [K08010]
NCF1 (132233172): neutrophil cytosol factor 1 [K08011]
NCF4 (132227018): neutrophil cytosol factor 4 isoform X1 [K08012]
SIPA1 (132241411): signal-induced proliferation-associated protein 1 isoform X1 [K08013]
RAPGEF3 (132227498): rap guanine nucleotide exchange factor 3 isoform X1 [K08014]
RASSF5 (132220634): ras association domain-containing protein 5 isoform X1 [K08015]
TXK (132219534): tyrosine-protein kinase TXK [K08016; EC 2.7.10.2]
CXCL12 (132214744): stromal cell-derived factor 1 isoform X1 [K10031]
MYL2 (132221766): myosin regulatory light chain 2, ventricular/cardiac muscle isoform [K10351]
MYL5 (132222759): myosin light chain 5 [K12753]
MYL7 (132211551): myosin regulatory light chain 2, atrial isoform isoform X1 [K12754]
MYL9 (132239578): myosin regulatory light polypeptide 9 [K12755]
MYL10 (132233231): myosin regulatory light chain 10 isoform X1 [K12756]
132239766: myosin regulatory light chain 12 [K12757]
132239767: myosin regulatory light chain 12 [K12757]
MYL11 (132232753): myosin regulatory light chain 11 [K12758]
ARHGAP5 (132241452): rho GTPase-activating protein 5 isoform X1 [K13709]
ROCK2 (132213639): rho-associated protein kinase 2 [K17388; EC 2.7.11.39]
PRKCB (132232673): protein kinase C beta type isoform X1 [K19662; EC 2.7.11.13]
PRKCG (132216549): protein kinase C gamma type [K19663; EC 2.7.11.13]
CYBB (132224455): NADPH oxidase 2 [K21421; EC 1.-.-.-]
